# Amino acid metabolism > degradation > threonine

Organism: Trifolium pratense
Source: MapMan bin assignment (PLAZA 5.0)

Amino acid metabolism > degradation > threonine > threonine aldolase (2):
TPR.G22328, TPR.G6921

Amino acid metabolism > degradation > threonine > threonine dehydratase (2):
- TPR.G21546
- TPR.G30344

Identifier: 4.2.5
Parent bin: Amino acid metabolism > degradation
Child terms with annotated genes: Amino acid metabolism > degradation > threonine > threonine aldolase (2); Amino acid metabolism > degradation > threonine > threonine dehydratase (2)
